phosphatidylcholine biosynthesis IV in Fucus serratus
Subsystem of 16bestgem Fucus serratus MALE, a genome-scale metabolic model of Fucus serratus. It holds 3 reactions and 7 genes.

- S-adenosyl-L-methionine + O-phosphoethanolamine => H+ + S-adenosyl-L-homocysteine + N-methylethanolamine phosphate in the cytosol. phosphoethanolamine N-methyltransferase, encoded by (F_serratus_M_contig1019_257_1) or (F_serratus_M_contig72_18422_1) or (F_serratus_M_contig601_16663_1 and F_serratus_M_contig66_17573_1) or (F_serratus_M_contig1049_489_1 and F_serratus_M_contig310_10037_1 and F_serratus_M_contig1049_490_1).
- S-adenosyl-L-methionine + N-methylethanolamine phosphate => H+ + N-dimethylethanolamine phosphate + S-adenosyl-L-homocysteine in the cytosol. phosphoethanolamine N-methyltransferase, encoded by (F_serratus_M_contig601_16663_1 and F_serratus_M_contig66_17573_1) or (F_serratus_M_contig72_18422_1) or (F_serratus_M_contig1049_489_1 and F_serratus_M_contig310_10037_1 and F_serratus_M_contig1049_490_1) or (F_serratus_M_contig1019_257_1).
- S-adenosyl-L-methionine + a phosphatidyl-N-dimethylethanolamine => a phosphatidylcholine + S-adenosyl-L-homocysteine + H+ in the cytosol. phosphatidyl-N-dimethylethanolamine N-methyltransferase, encoded by F_serratus_M_contig601_16663_1 and F_serratus_M_contig66_17573_1.